Jasmonic acid biosynthesis

Organism: Leersia perrieri
Source: Plant Reactome R-LPE-1119332; GO: jasmonic acid biosynthetic process (GO:0009695)

Inferred computationally, by protein orthology, from the curated rice pathway; names of forms and residue numbers follow that pathway's proteins.

Parent pathway: Hormone signaling, transport, and metabolism

Steps in order:

Step 1: Allene-oxide cyclase
Inputs: 12,13(S)-epoxylinolenate
Outputs: 12-oxo-cis-10,15-phytodienoate
Compartment: cytosol
Catalysed by: LPERR03G19240, allene-oxide cyclase activity (EC 5.3.99.6)
Where:
  12,13(S)-epoxylinolenate = (9Z,13S,15Z)-12,13-epoxyoctadeca-9,11,15-trienoic acid
  12-oxo-cis-10,15-phytodienoate = (15Z)-12-oxophyto-10,15-dienoic acid
Followed by: step 2

Step 2: 12-oxophytodienoate reductase
Inputs: NADPH + 12-oxo-cis-10,15-phytodienoate + H+
Outputs: NADP+ + 3-oxo-2-(cis-2'-pentenyl)-cyclopentane-1-octanoate
Compartment: cytosol
Catalysed by: LPERR08G14250, 12-oxophytodienoate reductase activity (EC 1.3.1.42)
Where:
  3-oxo-2-(cis-2'-pentenyl)-cyclopentane-1-octanoate = 8-[(1R,2R)-3-oxo-2-{(Z)-pent-2-en-1-yl}cyclopentyl]octanoic acid

Step 3: a phosphatidylcholine+H2O->a 1-acyl-2-lyso-glycerophosphocholine+linolenate
Inputs: PC + H2O
Outputs: 1-acylglycerophosphocholine + ALA
Compartment: cytosol
Catalysed by: phospholipase, A2-type glycerophospholipase activity (EC 3.1.1.4)
Where:
  PC = 1,2-diacyl-sn-glycero-3-phosphocholine
  ALA = alpha-linolenic acid
  phospholipase = any of LPERR03G26020, LPERR11G12990
Followed by: step 4

Step 4: O2+linolenate->13-HPOT
Inputs: ALA + O2
Outputs: 13-HPOT
Compartment: cytosol
Catalysed by: Linoleate 13S-lipoxygenase., linoleate 13S-lipoxygenase activity (EC 1.13.11.12)
Where:
  13-HPOT = (9Z,11E,13S,15Z)-13-hydroperoxyoctadeca-9,11,15-trienoic acid
  Linoleate 13S-lipoxygenase. = any of LPERR03G05150, LPERR04G11010, LPERR02G06270, Homologues of lipoxygenase (LOC_OS08G39850.1)
  Homologues of lipoxygenase (LOC_OS08G39850.1) = any of LPERR08G16900, LPERR08G16910

Members (9): LPERR02G06270, LPERR03G05150, LPERR03G19240, LPERR03G26020, LPERR04G11010, LPERR08G14250, LPERR08G16900, LPERR08G16910, LPERR11G12990